(S)-3-hydroxy-3-methylglutaryl-CoA degradation in Danio rerio

Class: Metabolic intermediate metabolism. Proteins placed by automatic annotation (unreviewed entries).

Sub-pathway: acetoacetate from (S)-3-hydroxy-3-methylglutaryl-CoA
Step 1 of 1: hydroxymethylglutaryl-CoA lyase (EC 4.1.3.4). Genes: hmgcl (Q7ZV32), hmgcll1 (A0A8M9QNI0)
  (3S)-3-hydroxy-3-methylglutaryl-CoA = acetoacetate + acetyl-CoA [RHEA:24404]

Not placed at a step:
Other members. Genes: hmgcl (A0A8M1PE87)
